MapMan bin: RNA biosynthesis > RNA polymerase II-dependent transcription > transcription co-activation > MEDIATOR complex > middle module > component MED21
Species: Brassica oleracea
Database: MapMan bin assignment (PLAZA 5.0)
Identifier: 15.3.4.4.2.5
Parent bin: RNA biosynthesis > RNA polymerase II-dependent transcription > transcription co-activation > MEDIATOR complex > middle module

Genes assigned to this bin (3):
- BolC5t33302H
- BolC2t10033H
- BolC9t56147H
